# Cysteine and methionine metabolism - Burkholderia latens
KEGG pathway blat00270
Organism: Burkholderia latens (Prokaryotes > Bacteria > Betaproteobacteria > Burkholderia)
The steps and any description are KEGG's general ones. This genome's genes are matched to them by orthology.
Class: Metabolism > Amino acid metabolism

[Methionine biosynthesis, aspartate => homoserine => methionine (module M00017, partly present)]
1) L-Aspartate => 4-Phospho-L-aspartate. ATP + L-Aspartate <=> ADP + 4-Phospho-L-aspartate (R00480, EC 2.7.2.4). Catalysed by aspartate kinase: WK25_10020.
2) 4-Phospho-L-aspartate => L-Aspartate 4-semialdehyde. L-Aspartate 4-semialdehyde + Orthophosphate + NADP+ <=> 4-Phospho-L-aspartate + NADPH + H+ (R02291, EC 1.2.1.11). Catalysed by aspartate-semialdehyde dehydrogenase: WK25_22350.
3) L-Aspartate 4-semialdehyde <=> L-Homoserine. L-Homoserine + NAD+ <=> L-Aspartate 4-semialdehyde + NADH + H+ (R01773, EC 1.1.1.3). Catalysed by homoserine dehydrogenase: WK25_08975. Alternatively: L-Homoserine + NADP+ <=> L-Aspartate 4-semialdehyde + NADPH + H+ (R01775, EC 1.1.1.3). Catalysed by homoserine dehydrogenase: WK25_08975.
4) L-Homoserine <=> O-Succinyl-L-homoserine. Succinyl-CoA + L-Homoserine <=> CoA + O-Succinyl-L-homoserine (R01777, EC 2.3.1.46). Catalysed by homoserine O-acetyltransferase/O-succinyltransferase: metX (WK25_15040).
5) O-Succinyl-L-homoserine => L-Cystathionine. Reaction R03260. No gene is listed for this step.
6) From the product of step 3: L-Homoserine => O-Phospho-L-homoserine. Reaction R01771. No gene is listed for this step.
7) O-Phospho-L-homoserine => L-Cystathionine. Reaction R13363. No gene is listed for this step.
8) L-Cystathionine => L-Homocysteine. L-Cystathionine + H2O <=> L-Homocysteine + Ammonia + Pyruvate (R01286, EC 4.4.1.13). Catalysed by cysteine-S-conjugate beta-lyase: WK25_08615.
9) L-Homocysteine => L-Methionine. 5-Methyltetrahydrofolate + L-Homocysteine <=> Tetrahydrofolate + L-Methionine (R00946, EC 2.1.1.13). Catalysed by 5-methyltetrahydrofolate--homocysteine methyltransferase: WK25_14110, WK25_14115. Alternatively: 5-Methyltetrahydropteroyltri-L-glutamate + L-Homocysteine <=> Tetrahydropteroyltri-L-glutamate + L-Methionine (R04405, EC 2.1.1.14). Catalysed by 5-methyltetrahydropteroyltriglutamate--homocysteine methyltransferase: WK25_28250.

[Methionine degradation (module M00035, partly present)]
1) L-Methionine => S-Adenosyl-L-methionine. Orthophosphate + Diphosphate + S-Adenosyl-L-methionine <=> ATP + L-Methionine + H2O (R00177, EC 2.5.1.6). Catalysed by S-adenosylmethionine synthetase: WK25_14960.
2) S-Adenosyl-L-methionine => S-Adenosyl-L-homocysteine. Reaction R04858. No gene is listed for this step.
3) S-Adenosyl-L-homocysteine => L-Homocysteine. S-Adenosyl-L-homocysteine + H2O <=> Adenosine + L-Homocysteine (R00192, EC 3.13.2.1). Catalysed by adenosylhomocysteinase: WK25_01370.
4) L-Serine + L-Homocysteine => L-Cystathionine. Reaction R01290. No gene is listed for this step.

[Further reactions]
- S-Adenosyl-L-methionine => S-Adenosylmethioninamine. S-Adenosyl-L-methionine + H+ <=> S-Adenosylmethioninamine + CO2 (R00178, EC 4.1.1.50). Catalysed by S-adenosylmethionine decarboxylase: WK25_26720.
- S-Adenosylmethioninamine => 5'-Methylthioadenosine. S-Adenosylmethioninamine + Putrescine <=> 5'-Methylthioadenosine + Spermidine (R01920, EC 2.5.1.16). Catalysed by spermidine synthase: WK25_03075, WK25_16150, WK25_26740.
- 5'-Methylthioadenosine => 5-Methylthio-D-ribose. 5'-Methylthioadenosine + H2O <=> Adenine + 5-Methylthio-D-ribose (R01401, EC 3.2.2.9). Catalysed by adenosylhomocysteine nucleosidase: WK25_07040.
- 5'-Methylthioadenosine => S-Methyl-5-thio-D-ribose 1-phosphate. 5'-Methylthioadenosine + Orthophosphate <=> Adenine + S-Methyl-5-thio-D-ribose 1-phosphate (R01402, EC 2.4.2.28). Catalysed by purine-nucleoside/S-methyl-5'-thioadenosine phosphorylase / adenosine deaminase: WK25_08660.
- 4-Methylthio-2-oxobutanoic acid => L-Methionine. 4-Methylthio-2-oxobutanoic acid + L-Glutamate <=> L-Methionine + 2-Oxoglutarate (R07396, EC 2.6.1.57). Catalysed by aromatic-amino-acid transaminase: WK25_10495, WK25_10755, WK25_24090.
- S-Adenosyl-L-homocysteine => S-Ribosyl-L-homocysteine. S-Adenosyl-L-homocysteine + H2O <=> S-Ribosyl-L-homocysteine + Adenine (R00194, EC 3.2.2.9). Catalysed by adenosylhomocysteine nucleosidase: WK25_07040.
- L-Serine <=> O-Acetyl-L-serine. L-Serine + Acetyl-CoA <=> O-Acetyl-L-serine + CoA (R00586, EC 2.3.1.30). Catalysed by serine O-acetyltransferase: WK25_10065, WK25_19680.
- Methanethiol => L-Methionine. O-Acetyl-L-homoserine + Methanethiol <=> L-Methionine + Acetate (R00651, EC 2.5.1.49). Catalysed by O-acetylhomoserine (thiol)-lyase: WK25_21170.
- S-Adenosyl-L-methionine => N-Acyl-L-homoserine lactone + 5'-Methylthioadenosine. Acyl-[acyl-carrier protein] + S-Adenosyl-L-methionine <=> Acyl-carrier protein + 5'-Methylthioadenosine + N-Acyl-L-homoserine lactone (R08940, EC 2.3.1.184). Catalysed by acyl homoserine lactone synthase: WK25_25925.
- L-Homoserine => O-Acetyl-L-homoserine. Acetyl-CoA + L-Homoserine <=> CoA + O-Acetyl-L-homoserine (R01776, EC 2.3.1.31). Catalysed by homoserine O-acetyltransferase/O-succinyltransferase: metX.
- O-Acetyl-L-homoserine => L-Homocysteine. O-Acetyl-L-homoserine + Hydrogen sulfide <=> L-Homocysteine + Acetate (R01287, EC 2.5.1.49). Catalysed by O-acetylhomoserine (thiol)-lyase: WK25_21170.
- O-Acetyl-L-homoserine => L-Homocysteine. O-Acetyl-L-homoserine + Thiosulfate + Thioredoxin + H+ <=> L-Homocysteine + Sulfite + Thioredoxin disulfide + Acetate (R02026). Catalysed by O-acetylhomoserine (thiol)-lyase: WK25_21170.
- 2-Oxobutanoate <=> (S)-2-Aminobutanoate. (S)-2-Aminobutanoate + 2-Oxoglutarate <=> 2-Oxobutanoate + L-Glutamate (R10991, EC 2.6.1.42). Catalysed by branched-chain amino acid aminotransferase: WK25_12760.
- (S)-2-Aminobutanoate => gamma-L-Glutamyl-L-2-aminobutyrate. ATP + L-Glutamate + (S)-2-Aminobutanoate <=> ADP + Orthophosphate + gamma-L-Glutamyl-L-2-aminobutyrate (R10993, EC 6.3.2.2). Catalysed by glutamate---cysteine ligase: WK25_13820, WK25_15385.
- O-Succinyl-L-homoserine => L-Homocysteine. O-Succinyl-L-homoserine + Hydrogen sulfide <=> L-Homocysteine + Succinate (R01288, EC 2.5.1.-). Catalysed by O-succinylhomoserine sulfhydrylase: WK25_22410.
- L-Cysteine <=> Pyruvate. L-Cysteine + H2O <=> Hydrogen sulfide + Pyruvate + Ammonia (R00782, EC 4.4.1.13). Catalysed by cysteine-S-conjugate beta-lyase: WK25_08615.
- Mercaptopyruvate => Pyruvate. Mercaptopyruvate + Thioredoxin <=> Hydrogen sulfide + Pyruvate + Thioredoxin disulfide (R03105, EC 2.8.1.2). Catalysed by thiosulfate/3-mercaptopyruvate sulfurtransferase: WK25_22010.
- L-Cysteine <=> D-Cysteine (R00903, EC 5.1.1.10). Catalysed by amino-acid racemase: WK25_10385.
- L-Cystine => Thiocysteine. L-Cystine + H2O <=> Pyruvate + Ammonia + Thiocysteine (R02408, EC 4.4.1.13). Catalysed by cysteine-S-conjugate beta-lyase: WK25_08615.
- L-Serine => Dehydroalanine. L-Serine <=> Dehydroalanine + H2O (R00590, EC 4.3.1.17). Catalysed by L-serine dehydratase: WK25_02000, WK25_27855; L-serine/L-threonine ammonia-lyase: WK25_06280.
- O-Phospho-L-serine <=> 3-Phosphonooxypyruvate. O-Phospho-L-serine + 2-Oxoglutarate <=> 3-Phosphonooxypyruvate + L-Glutamate (R04173, EC 2.6.1.52). Catalysed by phosphoserine aminotransferase: WK25_04920.
- 3-Phosphonooxypyruvate <=> 3-Phospho-D-glycerate. 3-Phospho-D-glycerate + NAD+ <=> 3-Phosphonooxypyruvate + NADH + H+ (R01513, EC 1.1.1.95). Catalysed by D-3-phosphoglycerate dehydrogenase / 2-oxoglutarate reductase: WK25_15340, WK25_27335.
- 1-Aminocyclopropane-1-carboxylate => 2-Oxobutanoate. 1-Aminocyclopropane-1-carboxylate + H2O <=> 2-Oxobutanoate + Ammonia (R00997, EC 3.5.99.7). Catalysed by 1-aminocyclopropane-1-carboxylate deaminase: WK25_20170.
- O-Acetyl-L-serine => S-Sulfo-L-cysteine. O-Acetyl-L-serine + Thiosulfate <=> S-Sulfo-L-cysteine + Acetate (R03132, EC 2.5.1.144). Catalysed by S-sulfo-L-cysteine synthase (O-acetyl-L-serine-dependent): WK25_04985.
- L-Methionine S-oxide => L-Methionine. L-Methionine + Thioredoxin disulfide + H2O <=> L-Methionine S-oxide + Thioredoxin (R02025, EC 1.8.4.14). Catalysed by L-methionine (R)-S-oxide reductase: WK25_05480.
- (2R)-3-Sulfolactate <=> 3-Sulfopyruvate. (2R)-3-Sulfolactate + NAD+ <=> 3-Sulfopyruvate + NADH + H+ (R07136, EC 1.1.1.37). Catalysed by malate dehydrogenase: WK25_22255.
